Tetrahydrofolate biosynthesis in Bisbaumannia pacifica

Class: Cofactor biosynthesis. Proteins placed by automatic annotation (unreviewed entries).

Sub-pathway: 2-amino-4-hydroxy-6-hydroxymethyl-7,8-dihydropteridine diphosphate from 7,8-dihydroneopterin triphosphate
Step 3 of 4: dihydroneopterin aldolase (EC 4.1.2.25); 7,8-dihydroneopterin epimerase (EC 5.1.99.8). Genes: HPA02_05040 (A0A510X5I5)
  7,8-dihydroneopterin = 6-hydroxymethyl-7,8-dihydropterin + glycolaldehyde [RHEA:10540]
  7,8-dihydroneopterin = 7,8-dihydromonapterin [RHEA:45328]

Sub-pathway: 7,8-dihydrofolate from 2-amino-4-hydroxy-6-hydroxymethyl-7,8-dihydropteridine diphosphate and 4-aminobenzoate
Step 1 of 2: dihydropteroate synthase (EC 2.5.1.15). Genes: folP (HPA02_07870, A0A510X512)
  (7,8-dihydropterin-6-yl)methyl diphosphate + 4-aminobenzoate = 7,8-dihydropteroate + diphosphate [RHEA:19949]
Step 2 of 2: tetrahydrofolate synthase (EC 6.3.2.17); dihydrofolate synthase (EC 6.3.2.12). Genes: folC (HPA02_27500, A0A510XCP2)
  (6S)-5,6,7,8-tetrahydrofolyl-(gamma-L-Glu)(n) + L-glutamate + ATP = (6S)-5,6,7,8-tetrahydrofolyl-(gamma-L-Glu)(n+1) + ADP + phosphate + H(+) [RHEA:10580]
  7,8-dihydropteroate + L-glutamate + ATP = 7,8-dihydrofolate + ADP + phosphate + H(+) [RHEA:23584]
  10-formyltetrahydrofolyl-(gamma-L-Glu)(n) + L-glutamate + ATP = 10-formyltetrahydrofolyl-(gamma-L-Glu)(n+1) + ADP + phosphate + H(+) [RHEA:51904]
  (6R)-5,10-methylenetetrahydrofolyl-(gamma-L-Glu)(n) + L-glutamate + ATP = (6R)-5,10-methylenetetrahydrofolyl-(gamma-L-Glu)(n+1) + ADP + phosphate + H(+) [RHEA:51912]

Sub-pathway: 5,6,7,8-tetrahydrofolate from 7,8-dihydrofolate
Step 1 of 1: dihydrofolate reductase (EC 1.5.1.3). Genes: folA (HPA02_31460, A0A510XBX3)
  (6S)-5,6,7,8-tetrahydrofolate + NADP(+) = 7,8-dihydrofolate + NADPH + H(+) [RHEA:15009]

Not placed at a step:
Other members. Genes: folK (HPA02_23840, A0A510XAP8), folK-2 (HPA02_05030, A0A510XCH1)
